Organism: Oryza sativa ssp. japonica
Source: MapMan bin assignment (PLAZA 5.0)

Phase (8):
LOC4327058, LOC4329009, LOC4339646, LOC4342226, LOC4345028, LOC4346775, LOC4347157, LOC4348587

Transfer phase (8):
LOC4352172, LOC4352230, LOC9270165, LOC4340033, LOC4337851, LOC4330888, LOC4331379, LOC9272545

Export (1):
LOC4339984

MapMan bin: Coenzyme metabolism > iron-sulfur cluster assembly machinery > mitochondrial ISC system
Identifier: 7.11.2
Parent bin: Coenzyme metabolism > iron-sulfur cluster assembly machinery
Child terms with annotated genes: Coenzyme metabolism > iron-sulfur cluster assembly machinery > mitochondrial ISC system > assembly phase (8); Coenzyme metabolism > iron-sulfur cluster assembly machinery > mitochondrial ISC system > transfer phase (8); Coenzyme metabolism > iron-sulfur cluster assembly machinery > mitochondrial ISC system > export machinery (1)
